MapMan bin: RNA processing > organelle machinery > pre-mRNA splicing > plastidial RNA splicing > splicing factor (CFM2)
Species: Erigeron canadensis
Database: MapMan bin assignment (PLAZA 5.0)
Identifier: 16.11.4.1.2
Parent bin: RNA processing > organelle machinery > pre-mRNA splicing > plastidial RNA splicing

Genes assigned to this bin (1):
- ECA246G0266
